NAD(+) biosynthesis in Metabacillus harenarius

Class: Cofactor biosynthesis. Proteins placed by automatic annotation (unreviewed entries).

Sub-pathway: iminoaspartate from L-aspartate (oxidase route)
Step 1 of 1: L-aspartate oxidase (EC 1.4.3.16). Genes: A9C19_05535 (A0A1L3MPH3)
  L-aspartate + O2 = iminosuccinate + H2O2 [RHEA:25876]

Sub-pathway: nicotinate D-ribonucleotide from nicotinate
Step 1 of 1: nicotinate phosphoribosyltransferase (EC 6.3.4.21). Genes: A9C19_10335 (A0A1L3MS13)
  5-phospho-alpha-D-ribose 1-diphosphate + nicotinate + ATP + H2O = nicotinate beta-D-ribonucleotide + ADP + phosphate + diphosphate [RHEA:36163]

Sub-pathway: quinolinate from L-kynurenine
Step 2 of 3: kynureninase (EC 3.7.1.3). Genes: kynU (A9C19_17765, A0A1L3MVR6)
  3-hydroxy-L-kynurenine + H2O = 3-hydroxyanthranilate + L-alanine + H(+) [RHEA:25143]
  L-kynurenine + H2O = anthranilate + L-alanine + H(+) [RHEA:16813]

Sub-pathway: quinolinate from iminoaspartate
Step 1 of 1: quinolinate synthase (EC 2.5.1.72). Genes: nadA (A9C19_05545, A0A1L3MPG7)
  iminosuccinate + dihydroxyacetone phosphate = quinolinate + phosphate + 2 H2O + H(+) [RHEA:25888]

Sub-pathway: nicotinate D-ribonucleotide from quinolinate
Step 1 of 1: nicotinate-nucleotide diphosphorylase (carboxylating) (EC 2.4.2.19). Genes: A9C19_05540 (A0A1L3MPG4)
  nicotinate beta-D-ribonucleotide + CO2 + diphosphate = quinolinate + 5-phospho-alpha-D-ribose 1-diphosphate + 2 H(+) [RHEA:12733]

Sub-pathway: deamido-NAD(+) from nicotinate D-ribonucleotide
Step 1 of 1: nicotinate-nucleotide adenylyltransferase (EC 2.7.7.18). Genes: nadD (A9C19_05875, A0A1L3MPQ2)
  nicotinate beta-D-ribonucleotide + ATP + H(+) = deamido-NAD(+) + diphosphate [RHEA:22860]

Sub-pathway: NAD(+) from deamido-NAD(+) (ammonia route)
Step 1 of 1: NAD(+) synthase (EC 6.3.1.5). Genes: nadE (A9C19_10340, A0A1L3MS01)
  deamido-NAD(+) + NH4(+) + ATP = AMP + diphosphate + NAD(+) + H(+) [RHEA:21188]
